Organism: Advenella incenata. Proteins placed by automatic annotation (unreviewed entries).

Member. Genes: EV681_0805 (A0A4Q7VRT7)
  apo-[aryl-carrier protein] + CoA = holo-[aryl-carrier protein] + adenosine 3',5'-bisphosphate + H(+) [RHEA:48404]
  apo-[peptidyl-carrier protein] + CoA = holo-[peptidyl-carrier protein] + adenosine 3',5'-bisphosphate + H(+) [RHEA:46228]

Pathway: enterobactin biosynthesis (siderophore biosynthesis) in Advenella incenata.
